Uracil degradation via oxidative pathway in Nonomuraea pusilla

Class: Pyrimidine metabolism. Proteins placed by automatic annotation (unreviewed entries).

Sub-pathway: malonate and urea from uracil
Step 2 of 3: barbiturase (EC 3.5.2.1). Genes: SAMN05660976_01495 (A0A1H7L896)
  barbiturate + H2O = 3-oxo-3-ureidopropanoate [RHEA:18653]
